Organism: Marinoscillum furvescens DSM 4134. Proteins placed by automatic annotation (unreviewed entries).

Sub-pathway: 2-dehydro-3-deoxy-D-gluconate from pectin
Step 4 of 5: 5-dehydro-4-deoxy-D-glucuronate isomerase (EC 5.3.1.17). Genes: kduI (C7460_12565, A0A3D9KXC3), kduI (C7460_10238, A0A3D9L854)
  5-dehydro-4-deoxy-D-glucuronate = 3-deoxy-D-glycero-2,5-hexodiulosonate [RHEA:23896]

Pathway: pectin degradation (glycan metabolism) in Marinoscillum furvescens DSM 4134.
